Organism: Capsicum annuum. Proteins placed by automatic annotation (unreviewed entries).

Sub-pathway: 5-amino-1-(5-phospho-D-ribosyl)imidazole from N(2)-formyl-N(1)-(5-phospho-D-ribosyl)glycinamide
Step 1 of 2: phosphoribosylformylglycinamidine synthase (EC 6.3.5.3). Genes: T459_05525 (A0A2G3A844)
  N(2)-formyl-N(1)-(5-phospho-beta-D-ribosyl)glycinamide + L-glutamine + ATP + H2O = 2-formamido-N(1)-(5-O-phospho-beta-D-ribosyl)acetamidine + L-glutamate + ADP + phosphate + H(+) [RHEA:17129]
Step 2 of 2: phosphoribosylformylglycinamidine cyclo-ligase (EC 6.3.3.1). Genes: T459_00494 (A0A1U8G9K5)
  2-formamido-N(1)-(5-O-phospho-beta-D-ribosyl)acetamidine + ATP = 5-amino-1-(5-phospho-beta-D-ribosyl)imidazole + ADP + phosphate + H(+) [RHEA:23032]

Sub-pathway: 5-amino-1-(5-phospho-D-ribosyl)imidazole-4-carboxylate from 5-amino-1-(5-phospho-D-ribosyl)imidazole (carboxylase route)
Step 1 of 1: phosphoribosylaminoimidazole carboxylase (EC 4.1.1.21). Genes: T459_29746 (A0A2G2Y6X3)
  5-amino-1-(5-phospho-D-ribosyl)imidazole-4-carboxylate + H(+) = 5-amino-1-(5-phospho-beta-D-ribosyl)imidazole + CO2 [RHEA:10792]

Sub-pathway: 5-amino-1-(5-phospho-D-ribosyl)imidazole-4-carboxamide from 5-amino-1-(5-phospho-D-ribosyl)imidazole-4-carboxylate
Step 1 of 2: phosphoribosylaminoimidazolesuccinocarboxamide synthase (EC 6.3.2.6). Genes: T459_03062 (A0A2G3ALU1)
  5-amino-1-(5-phospho-D-ribosyl)imidazole-4-carboxylate + L-aspartate + ATP = (2S)-2-[5-amino-1-(5-phospho-beta-D-ribosyl)imidazole-4-carboxamido]succinate + ADP + phosphate + 2 H(+) [RHEA:22628]
Step 2 of 2: adenylosuccinate lyase (EC 4.3.2.2). Genes: T459_18739 (A0A2G2YZL5)
  N(6)-(1,2-dicarboxyethyl)-AMP = fumarate + AMP [RHEA:16853]
  (2S)-2-[5-amino-1-(5-phospho-beta-D-ribosyl)imidazole-4-carboxamido]succinate = 5-amino-1-(5-phospho-beta-D-ribosyl)imidazole-4-carboxamide + fumarate [RHEA:23920]

Sub-pathway: IMP from 5-formamido-1-(5-phospho-D-ribosyl)imidazole-4-carboxamide
Step 1 of 1: IMP cyclohydrolase (EC 3.5.4.10); phosphoribosylaminoimidazolecarboxamide formyltransferase (EC 2.1.2.3). Genes: T459_01218 (A0A2G3AGG7)
  IMP + H2O = 5-formamido-1-(5-phospho-D-ribosyl)imidazole-4-carboxamide [RHEA:18445]
  (6R)-10-formyltetrahydrofolate + 5-amino-1-(5-phospho-beta-D-ribosyl)imidazole-4-carboxamide = 5-formamido-1-(5-phospho-D-ribosyl)imidazole-4-carboxamide + (6S)-5,6,7,8-tetrahydrofolate [RHEA:22192]

Sub-pathway: N(1)-(5-phospho-D-ribosyl)glycinamide from 5-phospho-alpha-D-ribose 1-diphosphate
Step 1 of 2: amidophosphoribosyltransferase (EC 2.4.2.14). Genes: T459_33739 (A0A2G2XY19), T459_03148 (A0A2G3ALZ7)
  5-phospho-beta-D-ribosylamine + L-glutamate + diphosphate = 5-phospho-alpha-D-ribose 1-diphosphate + L-glutamine + H2O [RHEA:14905]
Step 2 of 2: phosphoribosylamine--glycine ligase (EC 6.3.4.13). Genes: T459_32465 (A0A2G2Y1L3)
  5-phospho-beta-D-ribosylamine + glycine + ATP = N(1)-(5-phospho-beta-D-ribosyl)glycinamide + ADP + phosphate + H(+) [RHEA:17453]

Not placed at a step:
Other members. Genes: T459_12216 (A0A2G2ZP73)

Pathway: IMP biosynthesis via de novo pathway (purine metabolism) in Capsicum annuum.
